A KEGG organism pathway
Organism: Methanocaldococcus jannaschii (Prokaryotes > Archaea > Methanobacteriota > Methanocaldococcus)
Projected from a reference pathway through KEGG orthologs, so not all of it need apply to this organism.

Genes
- MJ_0478: protein translocase, subunit SEC61 alpha (secY) [K03076]
- MJ_0111: protein translocase, subunit SECD (secD) [K03072]
- MJ_1253: protein translocase, subunit SECF (secF) [K03074]
- MJ_0101: signal recognition particle, subunit SRP54 [K03106; EC 3.6.5.4]
- MJ_0291: signal recognition particle, receptor [K03110]
- MJ_0371: protein translocase, subunit SEC61 gamma (secE) [K07342]
- MJ_1034: signal recognition particle, subunit SRP19 [K03105]
- MJ_1142: arsenical pump-driving ATPase (arsA) [K01551; EC 7.3.2.7, 7.3.-.-]
- MJ_0260: signal sequence peptidase I, SEC11 [K13280; EC 3.4.21.89]

The pathway described above: Protein export - Methanocaldococcus jannaschii
KEGG pathway mja03060
Class: Genetic Information Processing > Folding, sorting and degradation
